Organism: Mus musculus (translated from human by orthology)
Evidence: text mining, prediction, high-throughput screens or automatic expansion of pathway diagrams; not curated as such by hand

Text-mined or predicted regulation:
Transcription factors without a cited paper, each regulates transcription of [this gene product]: Ctcf, Gata3 [PAZAR, DoRothEA confidence D]

Target: Or10w3
Identifier: A0A140LHU2